Peptidoglycan biosynthesis in Marinomonas fungiae

Class: Cell wall biogenesis. Proteins placed by automatic annotation (unreviewed entries).

Member: D-alanine--D-alanine ligase (EC 6.3.2.4). Genes: ddl (Ga0061065_11367, A0A0K6IRC6)
  2 D-alanine + ATP = D-alanyl-D-alanine + ADP + phosphate + H(+) [RHEA:11224]
Member: UDP-N-acetylmuramate dehydrogenase (EC 1.3.1.98). Genes: murB (Ga0061065_10525, A0A0K6ILE5)
  UDP-N-acetyl-alpha-D-muramate + NADP(+) = UDP-N-acetyl-3-O-(1-carboxyvinyl)-alpha-D-glucosamine + NADPH + H(+) [RHEA:12248]
Member: glutamate racemase (EC 5.1.1.3). Genes: murI (Ga0061065_10524, A0A0K6ILG3)
  L-glutamate = D-glutamate [RHEA:12813]
Member: UDP-N-acetylmuramoyl-L-alanine--D-glutamate ligase (EC 6.3.2.9). Genes: murD (Ga0061065_11363, A0A0K6IRZ2)
  UDP-N-acetyl-alpha-D-muramoyl-L-alanine + D-glutamate + ATP = UDP-N-acetyl-alpha-D-muramoyl-L-alanyl-D-glutamate + ADP + phosphate + H(+) [RHEA:16429]
Member: UDP-N-acetylglucosamine 1-carboxyvinyltransferase (EC 2.5.1.7). Genes: murA (Ga0061065_103106, A0A0K6IIV8)
  phosphoenolpyruvate + UDP-N-acetyl-alpha-D-glucosamine = UDP-N-acetyl-3-O-(1-carboxyvinyl)-alpha-D-glucosamine + phosphate [RHEA:18681]
Member: UDP-N-acetylmuramate--L-alanine ligase (EC 6.3.2.8). Genes: murC (Ga0061065_11366, A0A0K6IRZ7)
  UDP-N-acetyl-alpha-D-muramate + L-alanine + ATP = UDP-N-acetyl-alpha-D-muramoyl-L-alanine + ADP + phosphate + H(+) [RHEA:23372]
Member: UDP-N-acetylmuramoyl-L-alanyl-D-glutamate--2,6-diaminopimelate ligase (EC 6.3.2.13). Genes: murE (Ga0061065_11360, A0A0K6IRY8)
  UDP-N-acetyl-alpha-D-muramoyl-L-alanyl-D-glutamate + meso-2,6-diaminopimelate + ATP = UDP-N-acetyl-alpha-D-muramoyl-L-alanyl-gamma-D-glutamyl-meso-2,6-diaminopimelate + ADP + phosphate + H(+) [RHEA:23676]
Member: peptidoglycan glycosyltransferase (EC 2.4.99.28). Genes: mrdB (Ga0061065_101213, A0A0K6IGV4), Ga0061065_107191 (A0A0K6IMV8), mtgA (Ga0061065_10794, A0A0K6IN54), Ga0061065_108132 (A0A0K6IP46), ftsW (Ga0061065_11364, A0A0K6IRC0)
  [GlcNAc-(1->4)-Mur2Ac(oyl-L-Ala-gamma-D-Glu-L-Lys-D-Ala-D-Ala)](n)-di-trans,octa-cis-undecaprenyl diphosphate + beta-D-GlcNAc-(1->4)-Mur2Ac(oyl-L-Ala-gamma-D-Glu-L-Lys-D-Ala-D-Ala)-di-trans,octa-cis-undecaprenyl diphosphate = [GlcNAc-(1->4)-Mur2Ac(oyl-L-Ala-gamma-D-Glu-L-Lys-D-Ala-D-Ala)](n+1)-di-trans,octa-cis-undecaprenyl diphosphate + di-trans,octa-cis-undecaprenyl diphosphate + H(+) [RHEA:23708]
Member: UDP-N-acetylmuramoyl-tripeptide--D-alanyl-D-alanine ligase (EC 6.3.2.10). Genes: murF (Ga0061065_11361, A0A0K6IRB4)
  D-alanyl-D-alanine + UDP-N-acetyl-alpha-D-muramoyl-L-alanyl-gamma-D-glutamyl-meso-2,6-diaminopimelate + ATP = UDP-N-acetyl-alpha-D-muramoyl-L-alanyl-gamma-D-glutamyl-meso-2,6-diaminopimeloyl-D-alanyl-D-alanine + ADP + phosphate + H(+) [RHEA:28374]
Member: phospho-N-acetylmuramoyl-pentapeptide-transferase (EC 2.7.8.13). Genes: mraY (Ga0061065_11362, A0A0K6IS15)
  UDP-N-acetyl-alpha-D-muramoyl-L-alanyl-gamma-D-glutamyl-meso-2,6-diaminopimeloyl-D-alanyl-D-alanine + di-trans,octa-cis-undecaprenyl phosphate = di-trans,octa-cis-undecaprenyl diphospho-N-acetyl-alpha-D-muramoyl-L-alanyl-D-glutamyl-meso-2,6-diaminopimeloyl-D-alanyl-D-alanine + UMP [RHEA:28386]
Member: undecaprenyldiphospho-muramoylpentapeptide beta-N-acetylglucosaminyltransferase (EC 2.4.1.227). Genes: murG (Ga0061065_11365, A0A0K6IS20)
  di-trans,octa-cis-undecaprenyl diphospho-N-acetyl-alpha-D-muramoyl-L-alanyl-D-glutamyl-meso-2,6-diaminopimeloyl-D-alanyl-D-alanine + UDP-N-acetyl-alpha-D-glucosamine = di-trans,octa-cis-undecaprenyl diphospho-[N-acetyl-alpha-D-glucosaminyl-(1->4)]-N-acetyl-alpha-D-muramoyl-L-alanyl-D-glutamyl-meso-2,6-diaminopimeloyl-D-alanyl-D-alanine + UDP + H(+) [RHEA:31227]
Other members. Genes: Ga0061065_101210 (A0A0K6IG77), mrdA (Ga0061065_101214, A0A0K6IH39), Ga0061065_10378 (A0A0K6IJF6), murJ (Ga0061065_104342, A0A0K6ILE1), ftsI (Ga0061065_11359, A0A0K6IS10)
